Fatty acid elongation in Pasteurella canis
Subsystem of 753.27 (emmamglass/Bacterial_Pathogens_GENRE_Database), a genome-scale metabolic model of Pasteurella canis. It holds 7 reactions and 1 gene.
The model file names no subsystems; reactions are grouped by the subsystem or pathway that their identifiers have in BiGG, VMH, KEGG or MetaCyc, so a group may be only a fragment of its pathway.
Gene identifiers with a prefix, such as dex:HWD60_13890, appear to be sequence matches in KEGG and can belong to other species.

reaction | equation | compartment | EC | gene rule | PMID
Enoyl-Coa Hydratase (C8:0) | (S)-Hydroxyoctanoyl-CoA ⇌ (2E)-Octenoyl-CoA + H2O | cytosol | 4.2.1.17, 4.2.1.74 | dex:HWD60_13890 | -
Enoyl-Coa Hydratase (C6:0) | (S)-Hydroxyhexanoyl-CoA ⇌ (2E)-Hexenoyl-CoA + H2O | cytosol | 4.2.1.-, 4.2.1.17, 4.2.1.74 | dex:HWD60_13890 | -
Enoyl-Coa Hydratase (C14:0) | (S)-3-Hydroxytetradecanoyl-CoA ⇌ (2E)-Tetradecenoyl-CoA + H2O | cytosol | 4.2.1.17, 4.2.1.74 | dex:HWD60_13890 | -
Enoyl-Coa Hydratase (C12:0) | (S)-3-Hydroxydodecanoyl-CoA ⇌ (2E)-Dodecenoyl-CoA + H2O | cytosol | 4.2.1.17, 4.2.1.74 | dex:HWD60_13890 | -
Enoyl-Coa Hydratase (C10:0) | (S)-Hydroxydecanoyl-CoA ⇌ (2E)-Decenoyl-CoA + H2O | cytosol | 4.2.1.17, 4.2.1.74 | dex:HWD60_13890 | -
(3S)-3-Hydroxyacyl-CoA hydro-lyase | (S)-3-Hydroxyacyl-CoA ⇌ trans-2-Enoyl-CoA + H2O | cytosol | 4.2.1.-, 4.2.1.134, 4.2.1.17 | dex:HWD60_13890 | -
Enoyl-Coa Hydratase (C16:0) | (S)-3-Hydroxyhexadecanoyl-CoA ⇌ (2E)-Hexadecenoyl-CoA + H2O | cytosol | 4.2.1.17, 4.2.1.74 | dex:HWD60_13890 | -